Terpenoid backbone biosynthesis in Trypanosoma cruzi (strain CL Brener)
Subsystem of Path2Models BMID000000141095, a genome-scale metabolic model of Trypanosoma cruzi (strain CL Brener). It holds 12 reactions and 20 genes.
The model assigns no subsystems; reactions are grouped by the KEGG pathway of their KEGG reaction, so a group may be only a fragment of its pathway. Arrows are two-way because the pipeline did not curate directions.

1. Acetyl-CoA:acetyl-CoA C-acetyltransferase, EC 2.3.1.16, 2.3.1.9
   CoA + acetoacetyl-CoA(4-) <=> 2 acetyl-CoA(4-)  (intracellular)
   Genes: 511003_60

2. (R)-Mevalonate:NADP+ oxidoreductase (CoA acylating), EC 1.1.1.34
   2 H(+) + (3S)-3-hydroxy-3-methylglutaryl-CoA(5-) + 2 NADPH <=> CoA + (R)-mevalonate + 2 NADP(+)  (intracellular)
   Genes: 506831_40 or 509167_20

3. ATP:(R)-mevalonate 5-phosphotransferase, EC 2.7.1.36
   H(+) + (R)-5-phosphonatomevalonate(3-) + ADP <=> ATP + (R)-mevalonate  (intracellular)
   Genes: 436521_9 or 509237_10

4. (R)-Mevalonate:NAD+ oxidoreductase (CoA-acetylating), EC 1.1.1.88
   2 H(+) + 2 NADH(2-) + (3S)-3-hydroxy-3-methylglutaryl-CoA(5-) <=> CoA + (R)-mevalonate + 2 NAD(+)  (intracellular)
   Genes: 506831_40 or 509167_20

5. Isopentenyl-diphosphate delta3-delta2-isomerase, EC 5.3.3.2
   Dimethylallyl diphosphate <=> Isopentenyl diphosphate  (intracellular)
   Genes: 408799_19 or 510431_10

6. ATP:(R)-5-diphosphomevalonate carboxy-lyase (adding ATP; isopentenyl-diphosphate-forming), EC 4.1.1.33
   H(+) + CO(2) + ADP + Isopentenyl diphosphate + phosphate <=> ATP + (R)-Mevalonate-5-diphosphate  (intracellular)
   Genes: 507993_330 or 511281_40

7. ATP:(R)-5-phosphomevalonate phosphotransferase, EC 2.7.4.2
   (R)-Mevalonate-5-diphosphate + ADP <=> H(+) + ATP + (R)-5-phosphonatomevalonate(3-)  (intracellular)
   Genes: 507913_20 or 508277_140

8. GPPSYN-RXN, EC 2.5.1.1, 2.5.1.10, 2.5.1.29
   Dimethylallyl diphosphate + Isopentenyl diphosphate <=> Geranyl diphosphate + diphosphate(3-)  (intracellular)
   Genes: 508323_9 or 511823_70

9. Geranyl-diphosphate:isopentenyl-diphosphate geranyltrans-transferase, EC 2.5.1.1, 2.5.1.10, 2.5.1.29
   Geranyl diphosphate + Isopentenyl diphosphate <=> diphosphate(3-) + Farnesyl diphosphate  (intracellular)
   Genes: 508323_9 or 511823_70

10. farnesyl-diphosphate:protein-cysteine farnesyltransferase, EC 2.5.1.58
   Farnesyl diphosphate + Protein-cysteine <=> diphosphate(3-) + S-Farnesyl protein  (intracellular)
   Genes: 507257_70 or 510329_280

11. CAAX protease, EC 3.4.22.-, 3.4.24.84
   H2O + S-Farnesyl protein <=> a peptide + Protein C-terminal S-farnesyl-L-cysteine  (intracellular)
   Genes: 510089_39 or 510421_29 or 460127_20 or 510431_40

12. S-Adenosyl-L-methionine:protein-C-terminal-S-farnesyl-L-cysteine O-methyltransferase, EC 2.1.1.100
   S-adenosyl-L-homocysteine + Protein C-terminal S-farnesyl-L-cysteine methyl ester <=> S-adenosyl-L-methionine + Protein C-terminal S-farnesyl-L-cysteine  (intracellular)
   Genes: 510743_40